N(7)-methylguanine-tRNA biosynthesis in Oligella urethralis DNF00040

Class: tRNA modification. Proteins placed by automatic annotation (unreviewed entries).

Member: tRNA (guanine(46)-N(7))-methyltransferase (EC 2.1.1.33). Genes: trmB (HMPREF2130_03450, A0A096AL31)
  guanosine(46) in tRNA + S-adenosyl-L-methionine = N(7)-methylguanosine(46) in tRNA + S-adenosyl-L-homocysteine [RHEA:42708]
